Gut microbiome atlas model msp_1784: Histidine metabolism
Organism: Prevotella jejuni (metagenomic species pangenome msp_1784)
10 reactions.
The model file names no subsystems; reactions are grouped by the subsystem or pathway that their identifiers have in BiGG, VMH, KEGG or MetaCyc, so a group may be only a fragment of its pathway.

reaction | equation | compartment | EC | gene rule | PMID
1-(5-Phospho-D-ribosyl)-ATP:pyrophosphate phosphoribosyl-transferase | ATP + PRPP → PPi + Phosphoribosyl-ATP | cytosol | 2.4.2.17 | - | -
Nalpha-(beta-alanyl)-L-histidine hydrolase | H2O + Carnosine ⇌ beta-Alanine + L-Histidine | cytosol | 3.4.13.3, 3.4.13.20 | - | -
L-Histidine ammonia-lyase | L-Histidine ⇌ NH3 + Urocanate | cytosol | 4.3.1.3 | - | -
4-imidazolone-5-propanoate amidohydrolase | H2O + 4-Imidazolone-5-propanoate → N-Formimino-L-glutamate | cytosol | 3.5.2.7 | - | -
5-Formiminotetrahydrofolate:L-glutamate N-formiminotransferase | L-Glutamate + 5-Formiminotetrahydrofolate ⇌ Tetrahydrofolate + N-Formimino-L-glutamate | cytosol | 2.1.2.5 | - | -
4,5-Dihydro-4-oxo-5-imidazolepropanoate hydro-lyase | 4-Imidazolone-5-propanoate → H2O + Urocanate | cytosol | 4.2.1.49 | - | -
L-Histidinol-phosphate phosphohydrolase | H2O + L-histidinol-phosphate → Phosphate + H+ + L-Histidinol | cytosol | 3.1.3.15 | - | -
5-Amino-2-oxopentanoate:2-oxoglutarate aminotransferase | 2-Oxoglutarate + L-histidinol-phosphate ⇌ L-Glutamate + imidazole acetol-phosphate | cytosol | 2.6.1.9 | - | -
D-erythro-1-(Imidazol-4-yl)glycerol 3-phosphate hydro-lyase | D-erythro-imidazol-glycerol-phosphate → H2O + imidazole acetol-phosphate | cytosol | 4.2.1.19 | - | -
Imidazole acetaldehyde:NAD+ oxidoreductase | H2O + NAD + Imidazole acetaldehyde → NADH + 2 H+ + 4-Imidazoleacetate | cytosol | 1.2.1.3 | - | -